urate biosynthesis/inosine 5'-phosphate degradation

Organism: Streptococcus pneumoniae TIGR4
Source: SPNE170187Cyc 17.0 (computationally predicted pathway/genome database)

Identifier: PWY-5695
Synonyms: ureide biogenesis; inosine 5'-phosphate degradation; IMP degradation; urate biosynthesis
Pathway class: Amines and Polyamines Biosynthesis; Purine Nucleotides Degradation
Evidence: computational

Reactions in order:
1. IMP + H2O + NAD+ => XMP + NADH + H+ (EC 1.1.1.205; IMP-DEHYDROG-RXN)
   enzyme: inosine 5'-monophosphate dehydrogenase, encoded by SP_2228; located in cytoplasm
2. XMP + H2O => xanthosine + phosphate (EC 3.1.3.5; XMPXAN-RXN)
   no enzyme is linked to this step in the database
3. xanthosine + phosphate => α-D-ribose-1-phosphate + xanthine (EC 2.4.2.1; XANTHOSINEPHOSPHORY-RXN)
   enzyme: purine nucleoside phosphorylase, encoded by deoD (SP_0835), SP_0831; located in cytoplasm
4. xanthine + NAD+ + H2O <=> urate + NADH + H+ (EC 1.17.1.4; RXN0-901)
   no enzyme is linked to this step in the database

Genes (3): SP_2228, deoD, SP_0831
